Organism: Roseiarcus fermentans. Proteins placed by automatic annotation (unreviewed entries).

Member: 3-hydroxyisobutyrate dehydrogenase (EC 1.1.1.31). Genes: DFR50_13632 (A0A366ERV6)
  3-hydroxy-2-methylpropanoate + NAD(+) = 2-methyl-3-oxopropanoate + NADH + H(+) [RHEA:17681]

Pathway: L-valine degradation (amino-acid degradation) in Roseiarcus fermentans.
